Organism: Tripterygium wilfordii. Proteins placed by automatic annotation (unreviewed entries).

Sub-pathway: chorismate from D-erythrose 4-phosphate and phosphoenolpyruvate
Step 1 of 7: 3-deoxy-7-phosphoheptulonate synthase (EC 2.5.1.54). Genes: HS088_TW17G00894 (A0A7J7CH24), HS088_TW12G00959 (A0A7J7D0I0), HS088_TW06G00968 (A0A7J7DKE9)
  D-erythrose 4-phosphate + phosphoenolpyruvate + H2O = 7-phospho-2-dehydro-3-deoxy-D-arabino-heptonate + phosphate [RHEA:14717]
Step 5 of 7: shikimate kinase (EC 2.7.1.71). Genes: HS088_TW13G00775 (A0A7J7CV31), HS088_TW03G00251 (A0A7J7DUT2)
  shikimate + ATP = 3-phosphoshikimate + ADP + H(+) [RHEA:13121]
Step 6 of 7: 3-phosphoshikimate 1-carboxyvinyltransferase (EC 2.5.1.19). Genes: HS088_TW18G00340 (A0A7J7CD48), HS088_TW17G00483 (A0A7J7CFS7)
  3-phosphoshikimate + phosphoenolpyruvate = 5-O-(1-carboxyvinyl)-3-phosphoshikimate + phosphate [RHEA:21256]
Step 7 of 7: chorismate synthase (EC 4.2.3.5). Genes: HS088_TW03G00076 (A0A7J7DTY1), HS088_TW03G00086 (A0A7J7DTZ1)
  5-O-(1-carboxyvinyl)-3-phosphoshikimate = chorismate + phosphate [RHEA:21020]

Not placed at a step:
Other members. Genes: HS088_TW15G00442 (A0A7J7CLL7), HS088_TW13G01573 (A0A7J7CX05), HS088_TW01G00143 (A0A7J7E0U4)

Pathway: chorismate biosynthesis (metabolic intermediate biosynthesis) in Tripterygium wilfordii.
